HLA-F
Organism: Homo sapiens

Predicted complexes listed under this subunit:
1. HLA-F, ST6GALNAC3 [hu.MAP3]
2. ST8SIA5, HLA-F, ST6GALNAC3, A4GALT [hu.MAP2]